Histidine metabolism in Sphingopyxis baekryungensis DSM 16222
Subsystem of EMBL GEMs Sphingopyxis baekryungensis DSM 16222, a genome-scale metabolic model of Sphingopyxis baekryungensis DSM 16222. It holds 15 reactions and 14 genes.
The model file names no subsystems; reactions are grouped by the subsystem or pathway that their identifiers have in BiGG, VMH, KEGG or MetaCyc, so a group may be only a fragment of its pathway.

1. Phosphoribosylpyrophosphate synthetase, EC 2.7.6.1
   ATP + Alpha-D-Ribose 5-phosphate <=> AMP + H+ + 5-Phospho-alpha-D-ribose 1-diphosphate  (cytosol)
   Genes: WP_022672913.1

2. ATP phosphoribosyltransferase, EC 2.4.2.17
   ATP + 5-Phospho-alpha-D-ribose 1-diphosphate => Diphosphate + 1-(5-Phosphoribosyl)-ATP  (cytosol)
   Genes: WP_022671879.1

3. Phosphoribosyl-ATP pyrophosphatase, EC 3.6.1.31
   H2O + 1-(5-Phosphoribosyl)-ATP => H+ + Diphosphate + 1-(5-Phosphoribosyl)-AMP  (cytosol)
   Genes: WP_022672170.1 or WP_022672525.1

4. Phosphoribosyl-AMP cyclohydrolase, EC 3.5.4.19
   H2O + 1-(5-Phosphoribosyl)-AMP => 1-(5-Phosphoribosyl)-5-[(5-phosphoribosylamino)methylideneamino]imidazole-4-carboxamide  (cytosol)
   Genes: WP_022672525.1

5. 1-(5-phosphoribosyl)-5-[(5-phosphoribosylamino)methylideneamino)imidazole-4-carboxamide isomerase, EC 5.3.1.16
   1-(5-Phosphoribosyl)-5-[(5-phosphoribosylamino)methylideneamino]imidazole-4-carboxamide <=> 5-[(5-phospho-1-deoxyribulos-1-ylamino)methylideneamino]-1-(5-phosphoribosyl)imidazole-4-carboxamide  (cytosol)
   Genes: WP_022674194.1

6. Imidazole-glycerol-3-phosphate synthase, EC 4.1.3.-
   L-Glutamine + 5-[(5-phospho-1-deoxyribulos-1-ylamino)methylideneamino]-1-(5-phosphoribosyl)imidazole-4-carboxamide => 5-Amino-1-(5-Phospho-D-ribosyl)imidazole-4-carboxamide + D-erythro-1-(Imidazol-4-yl)glycerol 3-phosphate + L-Glutamate + H+  (cytosol)
   Genes: WP_022674193.1 or (WP_022674193.1 and WP_022674195.1)

7. Imidazoleglycerol-phosphate dehydratase, EC 4.2.1.19
   D-erythro-1-(Imidazol-4-yl)glycerol 3-phosphate => H2O + 3-(Imidazol-4-yl)-2-oxopropyl phosphate  (cytosol)
   Genes: WP_022674196.1

8. Histidinol-phosphate transaminase, EC 2.6.1.9
   L-Glutamate + 3-(Imidazol-4-yl)-2-oxopropyl phosphate => 2-Oxoglutarate + L-Histidinol phosphate  (cytosol)
   Genes: WP_022672926.1

9. Histidinol-phosphatase, EC 3.1.3.15
   H2O + L-Histidinol phosphate => L-Histidinol + Phosphate  (cytosol)
   Genes: WP_022672418.1 or WP_022674196.1

10. Histidinol dehydrogenase, EC 1.1.1.23
   H2O + L-Histidinol + 2 NAD+ => 3 H+ + L-Histidine + 2 NADH  (cytosol)
   Genes: WP_022671880.1

11. Histidase r, EC 4.3.1.3
   L-Histidine => Ammonium + Urocanate  (cytosol)
   Genes: WP_022671875.1

12. Urocanase, EC 4.2.1.49
   H2O + Urocanate => 4-Imidazolone-5-propanoate  (cytosol)

13. Imidazolonepropionase, EC 3.5.2.7
   H2O + 4-Imidazolone-5-propanoate => H+ + N-Formimidoyl-L-glutamate  (cytosol)
   Genes: WP_022671991.1

14. FORGLUIH, EC 3.5.3.13
   2 H+ + H2O + N-Formimidoyl-L-glutamate => Ammonia + N-Formyl-L-glutamate  (cytosol)

15. N-Formyl-L-glutamate amidohydrolase, EC 3.5.1.68
   H2O + N-Formyl-L-glutamate => Formate + L-Glutamate + 2 H+  (cytosol)
   Genes: WP_022673115.1

Genes: WP_022671879.1, WP_022671875.1, WP_022671880.1, WP_022672418.1, WP_022674196.1, WP_022672926.1, WP_022674193.1, WP_022674195.1, WP_022671991.1, WP_022673115.1, WP_022672525.1, WP_022672170.1, WP_022674194.1, WP_022672913.1